A KEGG organism pathway
Organism: Aristolochia californica (Eukaryotes > Plants > other Core angiosperms > Birthwort family)
The steps and any description are KEGG's general ones. This genome's genes are matched to them by orthology.
Only part of this genome's gene assignments is listed here.

[Genes]
  137955991: ATP-binding cassette, subfamily A (ABC1), member 3 [K05643]
  137934088: ATP-binding cassette, subfamily B (MDR/TAP), member 10 [K05657]
  137936456: ABC transporter B family member 20-like [K05658; EC 7.6.2.2]
  137936503: putative ABC transporter B family member 8 [K05658; EC 7.6.2.2]
  137940965: putative multidrug resistance protein [K05658; EC 7.6.2.2]
  137966091: ATP-binding cassette, subfamily B (MDR/TAP), member 7 [K05662]
  137950020: ATP-binding cassette, subfamily C (CFTR/MRP), member 10 [K05674]
  137940457: ABC transporter G family member 21-like [K05681]
  137945052: ABC transporter G family member 11-like [K05681]
  137948216: ABC transporter G family member 22-like [K05681]
  137934117: ABC transporter G family member 45-like [K08711]
  137956461: pleiotropic drug resistance protein 2-like isoform X1 [K08711]

Name of this pathway: ABC transporters - Aristolochia californica
KEGG pathway acak02010
Class: Environmental Information Processing > Membrane transport
